Pathway: Mismatch repair - Neurospora crassa
KEGG pathway ncr03430
Organism: Neurospora crassa (Eukaryotes > Fungi > Ascomycetes > Sordariomycetes)
Projected from a reference pathway through KEGG orthologs, so not all of it need apply to this organism.
Class: Genetic Information Processing > Replication and repair

DNA mismatch repair (MMR) is a highly conserved biological pathway that plays a key role in maintaining genomic stability. MMR corrects DNA mismatches generated during DNA replication, thereby preventing mutations from becoming permanent in dividing cells. MMR also suppresses homologous recombination and was recently shown to play a role in DNA damage signaling. Defects in MMR are associated with genome-wide instability, predisposition to certain types of cancer including HNPCC, resistance to certain chemotherapeutic agents, and abnormalities in meiosis and sterility in mammalian systems. The Escherichia coli MMR pathway has been extensively studied and is well characterized. In E. coli, the mismatch-activated MutS-MutL-ATP complex licenses MutH to incise the nearest unmethylated GATC sequence. UvrD and an exonuclease generate a gap. This gap is filled by pol III and DNA ligase. The GATC sites are then methylated by Dam. Several human MMR proteins have been identified based on their homology to E. coli MMR proteins. These include human homologs of MutS and MutL. Although E. coli MutS and MutL proteins are homodimers, human MutS and MutL homologs are heterodimers. The role of hemimethylated dGATC sites as a signal for strand discrimination is not conserved from E. coli to human. Human MMR is presumed to be nick-directed in vivo, and is thought to discriminate daughter and template strands using a strand-specific nick.

Genes
mus-50 (NCU04733): mutagen-sensitive-50 [K03657; EC 5.6.2.4]
pms-1 (NCU08020): postmeiotic segregation increased-1 [K10858]
mlh-1 (NCU08309): mutL ortholog-1 [K08734]
msh6 (NCU08135): mutS ortholog 6-like [K08737]
msh2 (NCU02230): mutS ortholog 2-like [K08735]
msh3 (NCU08115): mutS ortholog 3 [K08736]
NCU05385: hypothetical protein [K08739]
NCU06767: replication factor C subunit 1 [K10754]
NCU02687: activator 1 41 kDa subunit [K10755]
NCU10467: replication factor C subunit 4 [K10755]
NCU06769: activator 1 38 kDa subunit [K10756]
NCU08427: activator 1 subunit 3 [K10756]
pcn (NCU09239): proliferating cell nuclear antigen [K04802]
NCU06089: exonuclease [K10746; EC 3.1.-.-]
rpa-1 (NCU03606): replication protein A-1 [K07466]
rpa-2 (NCU07717): replication protein A-2 [K10739]
rpa-3 (NCU01460): replication protein A-3 [K10740]
pold-1 (NCU01192): DNA polymerase Delta-1 [K02327; EC 2.7.7.7]
NCU03763: DNA polymerase delta subunit 2 [K02328]
NCU07998: hypothetical protein [K03504]
NCU03528: DNA polymerase delta subunit 4 [K03505]
NCU06481: DNA ligase [K10747; EC 6.5.1.1, 6.5.1.6, 6.5.1.7]
